Organism: Dictyostelium discoideum

Inferred computationally, by protein orthology, from the curated human pathway; names of forms and residue numbers follow that pathway's proteins.

Steps (the source gives no order):

1. PDE3A inhibitors bind PDE3A
Equation: PDE3A inhibitors + Homologues of PDE3A → PDE3A inhibitors:PDE3A
Compartment: cytosol
Where:
  PDE3A inhibitors = any of enoximone, inamrinone, milrinone, anagrelide, cilostazol, ibudilast
  enoximone = enoximone [Guide to Pharmacology:9063]
  inamrinone = inamrinone [Guide to Pharmacology:7202]
  milrinone = milrinone [Guide to Pharmacology:5225]
  anagrelide = anagrelide [Guide to Pharmacology:7114]
  cilostazol = cilostazol [Guide to Pharmacology:7148]
  ibudilast = ibudilast [Guide to Pharmacology:7399]
  Homologues of PDE3A = any of PDE3A, PDE3A (Pde4)
  PDE3A inhibitors:PDE3A = complex of PDE3A inhibitors, Homologues of PDE3A
Evidence (PubMed): 6085243, 21036126, 31983287, 6177949, 9263355, 10478810, 4050707, 29107068, 2553411, 2646536, 31598394, 6733734, 12180353, 8675527, 2956397, 2417744, 25277835, 32727145

2. PDE3A hydrolyses cAMP to AMP
Equation: H2O + cAMP → AMP
Compartment: cytosol
Catalyst: Homologues of PDE3A, 3',5'-cyclic-AMP phosphodiesterase activity (EC 3.1.4.53)
Where:
  cAMP = 3',5'-cyclic AMP(1-)
Evidence (PubMed): 15769620

3. PDE3B hydrolyses cAMP to AMP
Equation: H2O + cAMP → AMP
Compartment: cytosol
Catalyst: Homologues of PDE3B, 3',5'-cyclic-AMP phosphodiesterase activity (EC 3.1.4.53)
Where:
  Homologues of PDE3B = any of PDE3B, PDE3B (Pde4)
Evidence (PubMed): 15769620

4. cAMP degradation by Phosphodiesterases
Equation: H2O + cAMP → AMP
Compartment: cytosol
Catalyst: cAMP PDEs, 3',5'-cyclic-AMP phosphodiesterase activity (EC 3.1.4.53)
Where:
  cAMP PDEs = any of Phosphodiesterases, dual (cAMP, cGMP) activity, Phosphodiesterases, cyclic AMP-selective
  Phosphodiesterases, dual (cAMP, cGMP) activity = any of PDE1A (regA), activated PDE1B (regA), Homologues of PDE2A, Homologues of PDE10A, Homologues of PDE11A
  Homologues of PDE2A = any of PDE2A (pde3), PDE2A (Pde4)
  Homologues of PDE10A = any of PDE10A (pde3), PDE10A (Pde4)
  Homologues of PDE11A = any of PDE11A (pde3), PDE11A (Pde4)
  Phosphodiesterases, cyclic AMP-selective = any of PDE7, PDE8
  PDE7 = any of PDE7A (pde3), Homologues of PDE7B
  Homologues of PDE7B = any of PDE7B (pde3), PDE7B (Pde4)
  PDE8 = any of Homologues of PDE8A, Homologues of PDE8B
  Homologues of PDE8A = any of PDE8A (pde3), PDE8A (Pde4)
  Homologues of PDE8B = any of PDE8B (pde3), PDE8B (Pde4)
Evidence (PubMed): 15769620, 15798894

Members (sub-pathways included) (7): Pde4, pde3, pkaC, pkaD, pkaR, pkgD, regA

Pathway: G alpha (s) signalling events
Reactome R-DDI-418555

Part of: GPCR downstream signalling
Sub-pathways:
- GPER1 signaling

Evidence (PubMed): 12036966, 11007482, 9417641